# 29598.t000027 targets

Organism: Ricinus communis
Source: PlantRegMap
Method: promoter scan with the factor's binding motif, no further support

Genes with the motif in their promoter (660):
27380.t000001, 27384.t000002, 27384.t000003, 27389.t000002, 27394.t000019, 27426.t000004, 27444.t000002, 27446.t000004, 27473.t000001, 27478.t000003, 27490.t000001, 27490.t000003, 27542.t000001, 27543.t000003, 27556.t000001, 27567.t000004, 27571.t000004, 27588.t000003, 27613.t000036, 27628.t000002, 27629.t000002, 27629.t000003, 27630.t000001, 27637.t000009, 27644.t000001,
27644.t000002, 27669.t000001, 27672.t000004, 27674.t000002, 27675.t000003, 27692.t000001, 27698.t000003, 27718.t000004, 27744.t000005, 27758.t000011, 27789.t000004, 27791.t000004, 27798.t000019, 27835.t000001, 27839.t000002, 27839.t000003, 27880.t000002, 27894.t000027, 27916.t000003, 27935.t000003, 27950.t000003, 27964.t000017, 27970.t000003, 27985.t000044, 28003.t000005,
28003.t000007, 28066.t000001, 28076.t000012, 28180.t000017, 28196.t000010, 28201.t000001, 28226.t000015, 28226.t000016, 28226.t000017, 28320.t000012, 28330.t000001, 28333.t000015, 28334.t000001, 28334.t000002, 28343.t000003, 28448.t000014, 28466.t000004, 28492.t000013, 28493.t000002, 28543.t000007, 28582.t000007, 28592.t000018, 28633.t000002, 28641.t000001, 28644.t000011,
28670.t000004, 28694.t000010, 28725.t000005, 28725.t000017, 28726.t000003, 28738.t000005, 28748.t000011, 28748.t000012, 28751.t000001, 28756.t000002, 28774.t000002, 28823.t000001, 28842.t000026, 28854.t000002, 28858.t000002, 28901.t000005, 28920.t000001, 28944.t000003, 28976.t000006, 28993.t000003, 29005.t000002, 29031.t000005, 29100.t000005, 29100.t000006, 29100.t000008,
29104.t000001, 29133.t000001, 29158.t000005, 29221.t000001, 29264.t000001, 29308.t000003, 29326.t000001, 29330.t000003, 29439.t000002, 29439.t000008, 29475.t000012, 29496.t000002, 29568.t000017, 29579.t000012, 29586.t000011, 29588.t000023, 29595.t000007, 29596.t000026, 29599.t000005, 29599.t000007, 29601.t000009, 29602.t000003, 29603.t000016, 29608.t000003, 29610.t000006,
29610.t000017, 29619.t000014, 29628.t000017, 29628.t000030, 29629.t000026, 29629.t000079, 29630.t000035, 29630.t000057, 29631.t000029, 29632.t000005, 29633.t000004, 29634.t000073, 29634.t000089, 29640.t000015, 29646.t000036, 29646.t000047, 29647.t000061, 29647.t000062, 29647.t000069, 29647.t000108, 29648.t000029, 29661.t000006, 29669.t000015, 29673.t000013, 29673.t000031,
29681.t000009, 29681.t000026, 29683.t000017, 29686.t000014, 29686.t000033, 29693.t000031, 29693.t000037, 29693.t000083, 29693.t000110, 29703.t000027, 29703.t000079, 29706.t000010, 29706.t000062, 29709.t000042, 29709.t000043, 29709.t000055, 29726.t000047, 29726.t000168, 29726.t000185, 29728.t000026, 29729.t000072, 29729.t000112, 29729.t000118, 29736.t000103, 29738.t000050,
29739.t000017, 29739.t000029, 29739.t000041, 29739.t000083, 29739.t000092, 29739.t000134, 29751.t000076, 29751.t000085, 29751.t000094, 29762.t000028, 29765.t000012, 29765.t000035, 29770.t000002, 29776.t000019, 29783.t000010, 29788.t000011, 29790.t000031, 29791.t000030, 29794.t000009, 29794.t000068, 29794.t000166, 29794.t000197, 29794.t000198, 29799.t000020, 29801.t000051,
29801.t000131, 29805.t000015, 29805.t000052, 29805.t000053, 29806.t000029, 29807.t000019, 29813.t000033, 29819.t000002, 29820.t000049, 29822.t000014, 29822.t000026, 29822.t000169, 29823.t000011, 29826.t000024, 29827.t000107, 29830.t000018, 29830.t000065, 29835.t000025, 29838.t000032, 29841.t000059, 29841.t000180, 29842.t000021, 29842.t000053, 29842.t000077, 29842.t000160,
29844.t000005, 29844.t000039, 29844.t000066, 29844.t000134, 29847.t000001, 29847.t000005, 29848.t000106, 29851.t000020, 29851.t000059, 29851.t000092, 29851.t000093, 29851.t000144, 29854.t000008, 29863.t000041, 29863.t000071, 29864.t000053, 29869.t000001, 29872.t000019, 29885.t000002, 29889.t000025, 29889.t000113, 29890.t000004, 29900.t000030, 29900.t000074, 29900.t000076,
29904.t000127, 29907.t000007, 29908.t000036, 29908.t000140, 29908.t000231, 29908.t000232, 29908.t000251, 29908.t000291, 29912.t000012, 29912.t000109, 29912.t000187, 29912.t000220, 29912.t000259, 29912.t000275, 29929.t000134, 29929.t000274, 29929.t000287, 29932.t000010, 29933.t000005, 29933.t000007, 29933.t000069, 29939.t000026, 29948.t000027, 29954.t000003, 29957.t000005,
29957.t000020, 29966.t000011, 29968.t000030, 29974.t000011, 29975.t000005, 29980.t000011, 29981.t000015, 29983.t000145, 29983.t000211, 29986.t000028, 29986.t000035, 29986.t000048, 29986.t000083, 29991.t000002, 29994.t000026, 30005.t000018, 30006.t000010, 30010.t000023, 30015.t000003, 30024.t000018, 30026.t000053, 30026.t000080, 30032.t000015, 30032.t000017, 30032.t000027,
30039.t000006, 30040.t000009, 30055.t000055, 30055.t000082, 30060.t000015, 30063.t000048, 30065.t000022, 30066.t000003, 30068.t000103, 30072.t000008, 30072.t000045, 30073.t000023, 30073.t000026, 30073.t000031, 30073.t000037, 30073.t000081, 30073.t000088, 30074.t000080, 30075.t000012, 30076.t000014, 30076.t000050, 30076.t000181, 30076.t000248, 30078.t000110, 30089.t000028,
30099.t000052, 30100.t000004, 30106.t000023, 30106.t000025, 30111.t000032, 30114.t000013, 30115.t000058, 30116.t000023, 30120.t000012, 30128.t000095, 30128.t000140, 30128.t000149, 30128.t000196, 30128.t000208, 30128.t000222, 30128.t000243, 30128.t000296, 30128.t000391, 30128.t000414, 30128.t000497, 30128.t000512, 30131.t000004, 30131.t000029, 30131.t000186, 30131.t000187,
30131.t000188, 30131.t000220, 30131.t000251, 30131.t000258, 30131.t000347, 30136.t000048, 30138.t000042, 30138.t000043, 30138.t000156, 30138.t000161, 30138.t000236, 30146.t000021, 30146.t000047, 30146.t000090, 30146.t000150, 30147.t000110, 30147.t000117, 30147.t000118, 30147.t000230, 30147.t000231, 30147.t000235, 30147.t000244, 30147.t000288, 30147.t000332, 30147.t000383,
30147.t000560, 30147.t000564, 30147.t000733, 30147.t000768, 30147.t000779, 30148.t000039, 30152.t000010, 30156.t000036, 30162.t000013, 30162.t000023, 30169.t000104, 30169.t000193, 30170.t000032, 30170.t000191, 30170.t000261, 30170.t000283, 30170.t000291, 30170.t000428, 30170.t000512, 30170.t000517, 30170.t000580, 30170.t000611, 30170.t000766, 30170.t000771, 30170.t000772,
30172.t000004, 30174.t000056, 30174.t000077, 30174.t000152, 30174.t000175, 30174.t000210, 30174.t000276, 30174.t000277, 30174.t000292, 30174.t000308, 30174.t000322, 30174.t000506, 30174.t000521, 30174.t000551, 30178.t000005, 30189.t000034, 30190.t000024, 30190.t000180, 30190.t000193, 30190.t000195, 30190.t000272, 30190.t000335, 30190.t000464, 30190.t000475, 30190.t000547,
30193.t000010, 30199.t000009, 30202.t000011, 30204.t000051, 30204.t000073, 30226.t000010, 30226.t000034, 30373.t000002, 30455.t000001, 30506.t000002, 30521.t000001, 30564.t000001, 30586.t000001, 30613.t000001, 30634.t000002, 30665.t000001, 30765.t000001, 30773.t000002, 30818.t000002, 30824.t000001, 30889.t000001, 30898.t000001, 30903.t000002, 30909.t000001, 30912.t000002,
30959.t000001, 30976.t000002, 30998.t000001, 31129.t000001, 31135.t000001, 31160.t000001, 31171.t000001, 31184.t000001, 31184.t000002, 31230.t000001, 31262.t000001, 31322.t000001, 31358.t000001, 31422.t000002, 31438.t000002, 31440.t000001, 31469.t000001, 31580.t000001, 31618.t000003, 31627.t000002, 31632.t000002, 31632.t000003, 31641.t000001, 31725.t000001, 31782.t000002,
31814.t000001, 31867.t000001, 31921.t000001, 32013.t000001, 32026.t000002, 32030.t000001, 32081.t000001, 32102.t000001, 32102.t000002, 32191.t000001, 32227.t000001, 32281.t000001, 32299.t000001, 32336.t000001, 32372.t000001, 32381.t000002, 32414.t000002, 32463.t000003, 32464.t000001, 32480.t000002, 32492.t000001, 32492.t000002, 32507.t000001, 32511.t000001, 32511.t000002,
32531.t000002, 32604.t000001, 32710.t000001, 32769.t000001, 32795.t000002, 32984.t000001, 32988.t000001, 33005.t000002, 33005.t000003, 33031.t000002, 33114.t000001, 33161.t000002, 33188.t000001, 33220.t000001, 33275.t000002, 33310.t000001, 33323.t000001, 33323.t000002, 33348.t000001, 33369.t000002, 33384.t000001, 33510.t000001, 33535.t000002, 33591.t000001, 33605.t000001,
33748.t000002, 33804.t000001, 33878.t000002, 33987.t000001, 34060.t000002, 34172.t000002, 34172.t000003, 34238.t000001, 34259.t000002, 34356.t000002, 34424.t000002, 34462.t000001, 34462.t000002, 34529.t000001, 34537.t000001, 34574.t000001, 34652.t000001, 34673.t000001, 34811.t000003, 34869.t000001, 34920.t000002, 34920.t000003, 34985.t000002, 35043.t000002, 35088.t000001,
35088.t000002, 35096.t000001, 35149.t000001, 35193.t000001, 35196.t000002, 35283.t000001, 35292.t000001, 35411.t000001, 35462.t000001, 35462.t000002, 35543.t000001, 35805.t000002, 35869.t000001, 36084.t000001, 36209.t000001, 36412.t000001, 36421.t000002, 36466.t000002, 36685.t000001, 36827.t000001, 37478.t000001, 37576.t000002, 37784.t000001, 37861.t000002, 37864.t000001,
37884.t000001, 38030.t000001, 38208.t000001, 38390.t000002, 38404.t000002, 38841.t000002, 39047.t000001, 39047.t000002, 39872.t000001, 39921.t000001, 40035.t000001, 40698.t000001, 41420.t000001, 41674.t000001, 42000.t000002, 42364.t000001, 42993.t000003, 43215.t000001, 43315.t000001, 43328.t000001, 43366.t000001, 43556.t000002, 43700.t000001, 44011.t000002, 44090.t000001,
44090.t000002, 44154.t000001, 44217.t000001, 44494.t000001, 44672.t000001, 44777.t000002, 44798.t000001, 45450.t000001, 46556.t000001, 47378.t000001, 47581.t000001, 47882.t000002, 48030.t000001, 48380.t000001, 48823.t000001, 48823.t000002, 49169.t000001, 49355.t000001, 49355.t000002, 49854.t000001, 49854.t000003, 50021.t000001, 50182.t000001, 50352.t000001, 50352.t000002,
50557.t000001, 50794.t000001, 50823.t000001, 50975.t000001, 50975.t000002, 51430.t000002, 51448.t000001, 51811.t000001, 51811.t000002, 52297.t000001, 52584.t000001, 52719.t000001, 52798.t000001, 52898.t000001, 52898.t000002, 53582.t000001, 53704.t000002, 53869.t000002, 53882.t000001, 54665.t000001, 54757.t000002, 55479.t000003, 55548.t000001, 56647.t000002, 56747.t000002,
56800.t000001, 57238.t000002, 58195.t000001, 59176.t000001, 59552.t000001, 59722.t000001, 59781.t000001, 60299.t000002, 60395.t000001, 60395.t000002
